Organism: Selaginella moellendorffii
Source: MapMan bin assignment (PLAZA 5.0)

Genes assigned to this bin (11):
SMO367G0327, SMO328G0030, SMO174G0112, SMO201G0037, SMO201G0235, SMO201G0210, SMO201G0187, SMO339G0038, SMO364G0306, SMO174G0207, SMO201G0226

MapMan bin: Phytohormone action > signalling peptides > NCRP (non-cysteine-rich-peptide) category > PNP-peptide activity > PNP precursor polypeptide
Identifier: 11.10.1.12.1
Parent bin: Phytohormone action > signalling peptides > NCRP (non-cysteine-rich-peptide) category > PNP-peptide activity
